Organism: Zea mays
Source: MaizeCyc Gramene table (computationally predicted pathway/genome database)

Reactions in order:
1. an octanoyl-[acp] + a [lipoyl-carrier protein]-L-lysine => a [lipoyl-carrier protein] N6-octanoyl-L-lysine + a soluble [acyl-carrier protein] + H+ (EC 2.3.1.181)
   no enzyme is linked to this step in the database
2. 2 S-adenosyl-L-methionine + a [lipoyl-carrier protein] N6-octanoyl-L-lysine + an [Fe-S] cluster scaffold protein carrying a [4Fe-4S]+2 cluster + 6 H+ + 2 reduced ferredoxin [iron-sulfur] cluster => a [lipoyl-carrier protein]-N6-[(R)-dihydrolipoyl]-L-lysine + 2 5'-deoxyadenosine + 2 L-methionine + an [Fe-S] cluster scaffold protein + 2 S2- + 4 Fe2+ + 2 oxidized ferredoxin [iron-sulfur] cluster (EC 2.8.1.8)
   enzyme: Lipoyl synthase, encoded by GBWI-57594, GBWI-76163, GBWI-78675, GBWI-50158

Genes (4): GBWI-57594, GBWI-76163, GBWI-78675, GBWI-50158

This is the pathway lipoate biosynthesis and incorporation I

Identifier: PWY0-501
Pathway class: Lipoate Biosynthesis and Salvage
Linked pathways: an octanoyl-[acp] -> palmitate biosynthesis II (bacteria and plants); an octanoyl-[acp] -> palmitate biosynthesis II (bacteria and plants)
Evidence in the reference record: experimental

Summary (from the reference record of this pathway):
In Arabidopsis, elements of the pathway for lipoate biosynthesis appear to be present in both chloroplasts and mitochondria [PMID 12062419]. Lipoate synthase is found in both of these organelles [PMID 9808738, 12062419]. There is also evidence that octanoyl-ACP is produced in spinach [PMID 1988450] and pea [PMID 10671542].
